Pyruvate metabolism - Paenibacillus graminis
KEGG pathway pgm00620
Organism: Paenibacillus graminis (Prokaryotes > Bacteria > Bacilli > Paenibacillus)
Genes are placed on KEGG's reference pathway by orthology. The organism may not use every step.
Class: Metabolism > Carbohydrate metabolism

## Pyruvate oxidation, pyruvate => acetyl-CoA (module M00307, complete in this genome)
1) Pyruvate + Thiamin diphosphate => 2-(alpha-Hydroxyethyl)thiamine diphosphate. Pyruvate + Thiamin diphosphate <=> 2-(alpha-Hydroxyethyl)thiamine diphosphate + CO2 (R00014, EC 1.2.4.1). Catalysed by pyruvate dehydrogenase E1 component subunit alpha: PGRAT_17320; pyruvate dehydrogenase E1 component subunit beta: PGRAT_17315.
2) 2-(alpha-Hydroxyethyl)thiamine diphosphate + Enzyme N6-(lipoyl)lysine <=> [Dihydrolipoyllysine-residue acetyltransferase] S-acetyldihydrolipoyllysine + Thiamin diphosphate (R03270, EC 1.2.4.1). Catalysed by pyruvate dehydrogenase E1 component subunit alpha: PGRAT_17320; pyruvate dehydrogenase E1 component subunit beta: PGRAT_17315.
3) [Dihydrolipoyllysine-residue acetyltransferase] S-acetyldihydrolipoyllysine <=> Acetyl-CoA + Enzyme N6-(dihydrolipoyl)lysine. Acetyl-CoA + Enzyme N6-(dihydrolipoyl)lysine <=> CoA + [Dihydrolipoyllysine-residue acetyltransferase] S-acetyldihydrolipoyllysine (R02569, EC 2.3.1.12). Catalysed by pyruvate dehydrogenase E2 component (dihydrolipoyllysine-residue acetyltransferase): PGRAT_17310, PGRAT_22895.
* Alternative to steps 1-3: Pyruvate => Acetyl-CoA. Pyruvate + CoA + NAD+ <=> Acetyl-CoA + CO2 + NADH + H+ (R00209, EC 1.2.1.104). Catalysed by pyruvate dehydrogenase E1 component subunit alpha: PGRAT_17320; pyruvate dehydrogenase E1 component subunit beta: PGRAT_17315; dihydrolipoyl dehydrogenase: PGRAT_17305, PGRAT_21625, PGRAT_22890; pyruvate dehydrogenase E2 component (dihydrolipoyllysine-residue acetyltransferase): PGRAT_17310, PGRAT_22895. Alternatively: 2 Reduced ferredoxin + Acetyl-CoA + CO2 + 2 H+ <=> 2 Oxidized ferredoxin + Pyruvate + CoA (R01196, EC 1.2.7.1). Catalysed by pyruvate ferredoxin oxidoreductase alpha subunit: PGRAT_17840; pyruvate ferredoxin oxidoreductase gamma subunit: PGRAT_17845.
4) Enzyme N6-(dihydrolipoyl)lysine <=> Enzyme N6-(lipoyl)lysine. Enzyme N6-(dihydrolipoyl)lysine + NAD+ <=> Enzyme N6-(lipoyl)lysine + NADH + H+ (R07618, EC 1.8.1.4). Catalysed by dihydrolipoyl dehydrogenase: PGRAT_17305, PGRAT_21625, PGRAT_22890.

## Phosphate acetyltransferase-acetate kinase pathway, acetyl-CoA => acetate (module M00579, complete in this genome)
1) Acetyl-CoA <=> Acetyl phosphate. Acetyl-CoA + Orthophosphate <=> CoA + Acetyl phosphate (R00230, EC 2.3.1.8). Catalysed by putative phosphotransacetylase: PGRAT_18210.
2) Acetyl phosphate <=> Acetate. ATP + Acetate <=> ADP + Acetyl phosphate (R00315, EC 2.7.2.1). Catalysed by acetate kinase: PGRAT_20625.

## CAM (Crassulacean acid metabolism), dark (module M00168, complete in this genome)
1) Phosphoenolpyruvate + CO2 => Oxaloacetate. Orthophosphate + Oxaloacetate <=> H2O + Phosphoenolpyruvate + CO2 (R00345, EC 4.1.1.31). Catalysed by phosphoenolpyruvate carboxylase: PGRAT_28890.
2) Oxaloacetate <=> (S)-Malate. (S)-Malate + NAD+ <=> Oxaloacetate + NADH + H+ (R00342, EC 1.1.1.37). Catalysed by malate dehydrogenase: PGRAT_10825.

## Further reactions
* Phosphoenolpyruvate => Pyruvate. ATP + Pyruvate <=> ADP + Phosphoenolpyruvate (R00200, EC 2.7.1.40). Catalysed by pyruvate kinase: PGRAT_10785.
* Acetyl-CoA + Formate <=> Pyruvate. Acetyl-CoA + Formate <=> CoA + Pyruvate (R00212, EC 2.3.1.54). Catalysed by formate C-acetyltransferase: PGRAT_00995, PGRAT_21975.
* Acetate <=> Acetyl adenylate. ATP + Acetate <=> Diphosphate + Acetyl adenylate (R00316, EC 6.2.1.1). Catalysed by acetyl-CoA synthetase: PGRAT_04650, PGRAT_13315.
* Acetyl adenylate <=> Acetyl-CoA. Acetyl adenylate + CoA <=> AMP + Acetyl-CoA (R00236, EC 6.2.1.1). Catalysed by acetyl-CoA synthetase: PGRAT_04650, PGRAT_13315.
* Acetyl-CoA => Acetoacetyl-CoA. 2 Acetyl-CoA <=> CoA + Acetoacetyl-CoA (R00238, EC 2.3.1.9). Catalysed by acetyl-CoA C-acetyltransferase: PGRAT_02180.
* Acetyl-CoA => (R)-2-Hydroxybutane-1,2,4-tricarboxylate. Acetyl-CoA + H2O + 2-Oxoglutarate <=> (R)-2-Hydroxybutane-1,2,4-tricarboxylate + CoA (R00271, EC 2.3.3.14). Catalysed by homocitrate synthase NifV: PGRAT_26390.
* (S)-Malate <=> Pyruvate. (S)-Malate + NAD+ <=> Pyruvate + CO2 + NADH + H+ (R00214, EC 1.1.1.38). Catalysed by malate dehydrogenase (oxaloacetate-decarboxylating): PGRAT_12375, PGRAT_12725.
* Acetyl-CoA => Malonyl-CoA. ATP + Acetyl-CoA + HCO3- <=> ADP + Orthophosphate + Malonyl-CoA (R00742, EC 6.4.1.2). Catalysed by acetyl-CoA carboxylase, biotin carboxylase subunit: PGRAT_21785; acetyl-CoA carboxylase carboxyl transferase subunit alpha: PGRAT_10780; acetyl-CoA carboxylase carboxyl transferase subunit beta: PGRAT_10775; acetyl-CoA carboxylase biotin carboxyl carrier protein: PGRAT_21790.
* Acetyl-CoA => alpha-Isopropylmalate. alpha-Isopropylmalate + CoA <=> Acetyl-CoA + 3-Methyl-2-oxobutanoic acid + H2O (R01213, EC 2.3.3.13). Catalysed by 2-isopropylmalate synthase: PGRAT_05890, PGRAT_07505, PGRAT_12030.
* Phosphoenolpyruvate => Pyruvate. Nucleoside triphosphate + Pyruvate <=> NDP + Phosphoenolpyruvate (R02320, EC 2.7.1.40). Catalysed by pyruvate kinase: PGRAT_10785.
* (S)-Malate <=> Fumarate. (S)-Malate <=> Fumarate + H2O (R01082, EC 4.2.1.2). Catalysed by fumarate hydratase, class I: PGRAT_10875.
* (S)-Malate <=> Oxaloacetate. (S)-Malate + FAD <=> Oxaloacetate + FADH2 (R01257, EC 1.1.5.4). Catalysed by malate dehydrogenase (quinone): PGRAT_31840.
* (S)-Lactate <=> Pyruvate. (S)-Lactate + NAD+ <=> Pyruvate + NADH + H+ (R00703, EC 1.1.1.27). Catalysed by L-lactate dehydrogenase: ldh (PGRAT_02495), PGRAT_16950.
* Ethanol <=> Acetaldehyde. Ethanol + NADP+ <=> Acetaldehyde + NADPH + H+ (R00746, EC 1.1.1.2). Catalysed by alcohol dehydrogenase (NADP+): PGRAT_16200.
* Acetaldehyde <=> Acetyl-CoA. Acetaldehyde + CoA + NAD+ <=> Acetyl-CoA + NADH + H+ (R00228, EC 1.2.1.10). Catalysed by acetaldehyde dehydrogenase / alcohol dehydrogenase: PGRAT_00990, PGRAT_21980.
* Acetaldehyde <=> Acetate. Acetaldehyde + NAD+ + H2O <=> Acetate + NADH + H+ (R00710, EC 1.2.1.3). Catalysed by aldehyde dehydrogenase (NAD+): PGRAT_30950.
* Ethanol <=> Acetaldehyde. Ethanol + NAD+ <=> Acetaldehyde + NADH + H+ (R00754, EC 1.1.1.1). Catalysed by S-(hydroxymethyl)glutathione dehydrogenase / alcohol dehydrogenase: PGRAT_16040, PGRAT_16815; acetaldehyde dehydrogenase / alcohol dehydrogenase: PGRAT_00990, PGRAT_21980.
* (R)-S-Lactoylglutathione => (R)-Lactate. (R)-S-Lactoylglutathione + H2O <=> Glutathione + (R)-Lactate (R01736, EC 3.1.2.6). Catalysed by hydroxyacylglutathione hydrolase: PGRAT_28165.
* Methylglyoxal => Pyruvate. Methylglyoxal + NAD+ + H2O <=> Pyruvate + NADH + H+ (R00203, EC 1.2.1.22). Catalysed by lactaldehyde dehydrogenase / glycolaldehyde dehydrogenase: PGRAT_22825.
* Methylglyoxal <=> (S)-Lactaldehyde. (S)-Lactaldehyde + NADP+ <=> Methylglyoxal + NADPH + H+ (R02260, EC 1.1.1.283). Catalysed by methylglyoxal/glyoxal reductase: PGRAT_11775, PGRAT_15670, PGRAT_26235.
* (S)-Lactaldehyde => (S)-Lactate. (S)-Lactaldehyde + NAD+ + H2O <=> (S)-Lactate + NADH + H+ (R01446, EC 1.2.1.22). Catalysed by lactaldehyde dehydrogenase / glycolaldehyde dehydrogenase: PGRAT_22825.
* (R)-S-Lactoylglutathione <=> Methylglyoxal. (R)-S-Lactoylglutathione <=> Glutathione + Methylglyoxal (R02530, EC 4.4.1.5). Catalysed by lactoylglutathione lyase: PGRAT_07400, PGRAT_11015.

## Modules complete in this genome
* Phosphate acetyltransferase-acetate kinase pathway, acetyl-CoA => acetate (M00579)
* CAM (Crassulacean acid metabolism), dark (M00168)
* Pyruvate oxidation, pyruvate => acetyl-CoA (M00307)
